Organism: Brassica napus
Source: MapMan bin assignment (PLAZA 5.0)

Genes assigned to this bin (3):
- A05p27330
- C01p42960
- C05p42240

MapMan bin: RNA processing > mRNA silencing > miRNA pathway > HYL1-interacting scaffold factor (CARP9)
Identifier: 16.9.2.4
Parent bin: RNA processing > mRNA silencing > miRNA pathway
